Butanoate metabolism - Phenylobacterium montanum
KEGG pathway caul00650
Organism: Phenylobacterium montanum (Prokaryotes > Bacteria > Alphaproteobacteria > Phenylobacterium)
Projected from a reference pathway through KEGG orthologs, so not all of it need apply to this organism.
Class: Metabolism > Carbohydrate metabolism

[GABA (gamma-Aminobutyrate) shunt (module M00027, partly present)]
1. L-Glutamate => 4-Aminobutanoate. Reaction R00261. No gene is listed for this step.
2. 4-Aminobutanoate <=> Succinate semialdehyde. 4-Aminobutanoate + 2-Oxoglutarate <=> Succinate semialdehyde + L-Glutamate (R01648, EC 2.6.1.19). Catalysed by 4-aminobutyrate aminotransferase: KCG34_05450; 4-aminobutyrate aminotransferase / (S)-3-amino-2-methylpropionate transaminase / 5-aminovalerate transaminase: gabT (KCG34_00140).
3. Succinate semialdehyde => Succinate. Succinate semialdehyde + NAD+ + H2O <=> Succinate + NADH + H+ (R00713, EC 1.2.1.16). Catalysed by succinate-semialdehyde dehydrogenase / glutarate-semialdehyde dehydrogenase: KCG34_10710, KCG34_24750. Alternatively: Succinate semialdehyde + NADP+ + H2O <=> Succinate + NADPH + H+ (R00714, EC 1.2.1.16, 1.2.1.79). Catalysed by succinate-semialdehyde dehydrogenase / glutarate-semialdehyde dehydrogenase: KCG34_10710, KCG34_24750.

[Ketone body biosynthesis, acetyl-CoA => acetoacetate/3-hydroxybutyrate/acetone (module M00088, partly present)]
1. Acetyl-CoA <=> Acetoacetyl-CoA. 2 Acetyl-CoA <=> CoA + Acetoacetyl-CoA (R00238, EC 2.3.1.16, 2.3.1.9). Catalysed by acetyl-CoA C-acetyltransferase: KCG34_02055, KCG34_04345, KCG34_06275, KCG34_06310, KCG34_09255, KCG34_18625, KCG34_20770, KCG34_21260, KCG34_06155, KCG34_09475, KCG34_21635.
2. Acetoacetyl-CoA + Acetyl-CoA => (S)-3-Hydroxy-3-methylglutaryl-CoA. Reaction R01978. No gene is listed for this step.
3. (S)-3-Hydroxy-3-methylglutaryl-CoA => Acetoacetate + Acetyl-CoA. (S)-3-Hydroxy-3-methylglutaryl-CoA <=> Acetyl-CoA + Acetoacetate (R01360, EC 4.1.3.4). Catalysed by hydroxymethylglutaryl-CoA lyase: KCG34_14715.
4. Acetoacetate <=> (R)-3-Hydroxybutanoate. (R)-3-Hydroxybutanoate + NAD+ <=> Acetoacetate + NADH + H+ (R01361, EC 1.1.1.30). Catalysed by 3-hydroxybutyrate dehydrogenase: KCG34_20000.
5. From the product of step 3: Acetoacetate => Acetone. Reaction R01366. No gene is listed for this step.

[Further reactions]
* Propan-2-ol <=> Acetone. Propan-2-ol + NAD+ <=> Acetone + NADH + H+ (R10703, EC 1.1.1.-). Catalysed by alcohol dehydrogenase: KCG34_06590.
* Succinate <=> Fumarate. Quinone + Succinate <=> Hydroquinone + Fumarate (R02164, EC 1.3.5.1). Catalysed by succinate dehydrogenase flavoprotein subunit: KCG34_17355; succinate dehydrogenase iron-sulfur subunit: KCG34_17360; succinate dehydrogenase cytochrome b subunit: sdhC (KCG34_17345); succinate dehydrogenase membrane anchor subunit: sdhD (KCG34_17350).
* Pyruvate => (S)-2-Acetolactate. (S)-2-Acetolactate + CO2 <=> 2 Pyruvate (R00226, EC 2.2.1.6). Catalysed by acetolactate synthase I/II/III large subunit: KCG34_06665, KCG34_09180, KCG34_10730, KCG34_13720, KCG34_22960; acetolactate synthase I/III small subunit: ilvN (KCG34_09185).
* Diacetyl => (S)-Acetoin. Diacetyl + NADH + H+ <=> (S)-Acetoin + NAD+ (R09078, EC 1.1.1.304). Catalysed by meso-butanediol dehydrogenase / (S,S)-butanediol dehydrogenase / diacetyl reductase: KCG34_08920.
* (S)-Acetoin <=> (S,S)-Butane-2,3-diol. (S,S)-Butane-2,3-diol + NAD+ <=> (S)-Acetoin + NADH + H+ (R03707, EC 1.1.1.76). Catalysed by meso-butanediol dehydrogenase / (S,S)-butanediol dehydrogenase / diacetyl reductase: KCG34_08920.
* Pyruvate => Acetyl-CoA. 2 Reduced ferredoxin + Acetyl-CoA + CO2 + 2 H+ <=> 2 Oxidized ferredoxin + Pyruvate + CoA (R01196, EC 1.2.7.11). Catalysed by 2-oxoglutarate/2-oxoacid ferredoxin oxidoreductase subunit alpha: KCG34_19105; 2-oxoglutarate/2-oxoacid ferredoxin oxidoreductase subunit beta: KCG34_19110.
* Butanal => Butanoyl-CoA. Butanal + CoA + NAD+ <=> Butanoyl-CoA + NADH + H+ (R01172, EC 1.2.1.10). Catalysed by acetaldehyde dehydrogenase: KCG34_11035.
* Crotonoyl-CoA <=> (S)-3-Hydroxybutanoyl-CoA. (S)-3-Hydroxybutanoyl-CoA <=> Crotonoyl-CoA + H2O (R03026, EC 4.2.1.17). Catalysed by enoyl-CoA hydratase: KCG34_23650.
* (S)-3-Hydroxybutanoyl-CoA <=> Acetoacetyl-CoA. (S)-3-Hydroxybutanoyl-CoA + NAD+ <=> Acetoacetyl-CoA + NADH + H+ (R01975, EC 1.1.1.35). Catalysed by 3-hydroxyacyl-CoA dehydrogenase: KCG34_09470.
* (S)-3-Hydroxybutanoyl-CoA <=> Acetoacetyl-CoA. (S)-3-Hydroxybutanoyl-CoA + NADP+ <=> Acetoacetyl-CoA + NADPH + H+ (R01976, EC 1.1.1.157). Catalysed by 3-hydroxybutyryl-CoA dehydrogenase: KCG34_14510.
* (R)-3-Hydroxybutanoyl-CoA <=> Acetoacetyl-CoA. (R)-3-Hydroxybutanoyl-CoA + NADP+ <=> Acetoacetyl-CoA + NADPH + H+ (R01977, EC 1.1.1.36). Catalysed by acetoacetyl-CoA reductase: phbB (KCG34_08565), phbB (KCG34_18630).
* (R)-3-Hydroxybutanoyl-CoA <=> Crotonoyl-CoA. (R)-3-Hydroxybutanoyl-CoA <=> Crotonoyl-CoA + H2O (R03027, EC 4.2.1.55). Catalysed by 3-hydroxybutyryl-CoA dehydratase: KCG34_21970.
* (R)-3-Hydroxybutanoyl-CoA <=> Poly-beta-hydroxybutyrate. n (R)-3-Hydroxybutanoyl-CoA <=> Poly-beta-hydroxybutyrate + n CoA (R04254, EC 2.3.1.304). Catalysed by poly[(R)-3-hydroxyalkanoate] polymerase subunit PhaC: phaC (KCG34_03475).
* Poly-beta-hydroxybutyrate <=> (R)-3-((R)-3-Hydroxybutanoyloxy)butanoate. Poly-beta-hydroxybutyrate + H2O <=> Poly[(R)-3-hydroxybutanoate]x + (R)-3-((R)-3-Hydroxybutanoyloxy)butanoate (R05118, EC 3.1.1.75). Catalysed by poly(3-hydroxybutyrate) depolymerase: KCG34_17450.
* meso-2,3-Butanediol <=> (R)-Acetoin. meso-2,3-Butanediol + NAD+ <=> (R)-Acetoin + NADH + H+ (R10505, EC 1.1.1.-). Catalysed by meso-butanediol dehydrogenase / (S,S)-butanediol dehydrogenase / diacetyl reductase: KCG34_08920.

[Other genes on the map]
* KCG34_04680: CoA transferase subunit
* KCG34_16115: CoA transferase subunit
* KCG34_04685: CoA transferase subunit
* KCG34_16120: CoA transferase subunit
